Organism: Homo sapiens

Components:
TGFB1 (Transforming growth factor beta-1 proprotein, UniProt P01137)
TGFB3 (Transforming growth factor beta-3 proprotein, UniProt P10600)
ITGB8 (Integrin beta-8, UniProt P26012)
TGFB2 (Transforming growth factor beta-2 proprotein, UniProt P61812)
SIRAL2 (SIR2 antiphage-like protein 2, UniProt Q9NWS6)

hu.MAP: huMAP3_13829.1
Evidence: machine learning method evidence used in automatic assertion (ECO:0008004)

Complex: Predicted complex ITGB8-SIRAL2-TGFB1-TGFB2 and others
Complex Portal accession: CPX-23157